Regulation of CDH1 Expression and Function

Organism: Xenopus tropicalis
Source: Reactome R-XTR-9764265

Inferred computationally, by protein orthology, from the curated human pathway; names of forms and residue numbers follow that pathway's proteins.

PMID: 22850631, 16751808, 25276428, 38045551, 31547193, 20053763, 28507022, 10662767

Part of: Regulation of Expression and Function of Type I Classical Cadherins
Contains the pathways:
- Regulation of CDH1 Gene Transcription
- Regulation of CDH1 Function
- Regulation of CDH1 posttranslational processing and trafficking to plasma membrane

Participating genes (sub-pathways included) (89): LOC100485548, LOC100486672, LOC100486870, LOC100487067, LOC100487632, LOC100498553, LOC116407737, LOC116411633, LOC116411635, arhgap32, banp, canx, cdh3, csnk2a1, csnk2b, ctnna1, ctnnb1, ctnnd1, dad1, dnm2, eed, eps15, ezh2, furin, fyn, h2ac13, h2ac17, h2ax.2, h2bc11, h2bc21, h4c3, hdac1, hdac2, jup, kmt5a, mdm2, mogs, mtbp, ostc, pcsk6, pcsk7, pip5k1c, pomt1, pomt2, psma1, psma2, psma3, psma4, psma5, psma6, psma7, psmb1, psmb2, psmc1, psmc2, psmc3, psmc4, psmc5, psmc6, psmd1, psmd11, psmd12, psmd13, psmd14, psmd2, psmd3, psmd6, psmd7, psmd8, rack1, rbbp4, rbbp7, rpn1, rpn2, rps27a, sec11a, sec11c, smarca4, spcs1, spcs2, spcs3, src, stt3a, suz12, tle1, tnks2, uba52, ubc, zeb1